Pathway: Riboflavin metabolism - Daucus carota (carrot)
KEGG pathway dcr00740
Organism: Daucus carota (carrot) (Eukaryotes > Plants > Eudicots > Parsley family)
Projected from a reference pathway through KEGG orthologs, so not all of it need apply to this organism.
Class: Metabolism > Metabolism of cofactors and vitamins

Riboflavin biosynthesis, plants and bacteria, GTP => riboflavin/FMN/FAD (module M00125, complete in this genome):
1. GTP => 2,5-Diamino-6-(5-phospho-D-ribosylamino)pyrimidin-4(3H)-one. GTP + 4 H2O <=> Formate + 2,5-Diamino-6-(5-phospho-D-ribosylamino)pyrimidin-4(3H)-one + 2 Orthophosphate (R00425, EC 3.5.4.25). Catalysed by 3,4-dihydroxy 2-butanone 4-phosphate synthase / GTP cyclohydrolase II: 108203149, 108205355, 108216076, 108228040.
2. 2,5-Diamino-6-(5-phospho-D-ribosylamino)pyrimidin-4(3H)-one => 5-Amino-6-(5'-phosphoribosylamino)uracil. 2,5-Diamino-6-(5-phospho-D-ribosylamino)pyrimidin-4(3H)-one + H2O <=> 5-Amino-6-(5'-phosphoribosylamino)uracil + Ammonia (R03459, EC 3.5.4.26). Catalysed by diaminohydroxyphosphoribosylaminopyrimidine deaminase / 5-amino-6-(5-phosphoribosylamino)uracil reductase: 108205767, 108227830.
3. 5-Amino-6-(5'-phosphoribosylamino)uracil => 5-Amino-6-(5'-phospho-D-ribitylamino)uracil. 5-Amino-6-(5'-phospho-D-ribitylamino)uracil + NADP+ <=> 5-Amino-6-(5'-phosphoribosylamino)uracil + NADPH + H+ (R03458, EC 1.1.1.193). Catalysed by diaminohydroxyphosphoribosylaminopyrimidine deaminase / 5-amino-6-(5-phosphoribosylamino)uracil reductase: 108205767, 108227830.
4. 5-Amino-6-(5'-phospho-D-ribitylamino)uracil => 5-Amino-6-(1-D-ribitylamino)uracil. 5-Amino-6-(5'-phospho-D-ribitylamino)uracil + H2O <=> 5-Amino-6-(1-D-ribitylamino)uracil + Orthophosphate (R07280, EC 3.1.3.104). Catalysed by FMN hydrolase / 5-amino-6-(5-phospho-D-ribitylamino)uracil phosphatase: 108206337; 5-amino-6-(5-phospho-D-ribitylamino)uracil phosphatase: 108204468, 108205075.
5. New starting compound: D-Ribulose 5-phosphate => L-3,4-Dihydroxybutan-2-one 4-phosphate. D-Ribulose 5-phosphate <=> L-3,4-Dihydroxybutan-2-one 4-phosphate + Formate (R07281, EC 4.1.99.12). Catalysed by 3,4-dihydroxy 2-butanone 4-phosphate synthase / GTP cyclohydrolase II: 108203149, 108205355, 108216076, 108228040.
6. 5-Amino-6-(1-D-ribitylamino)uracil + L-3,4-Dihydroxybutan-2-one 4-phosphate => 6,7-Dimethyl-8-(D-ribityl)lumazine. 5-Amino-6-(1-D-ribitylamino)uracil + L-3,4-Dihydroxybutan-2-one 4-phosphate <=> 6,7-Dimethyl-8-(D-ribityl)lumazine + 2 H2O + Orthophosphate (R04457, EC 2.5.1.78). Catalysed by 6,7-dimethyl-8-ribityllumazine synthase: 108197431.
7. 6,7-Dimethyl-8-(D-ribityl)lumazine => Riboflavin. 2 6,7-Dimethyl-8-(D-ribityl)lumazine <=> Riboflavin + 5-Amino-6-(1-D-ribitylamino)uracil (R00066, EC 2.5.1.9). Catalysed by riboflavin synthase: 108217485, 108218652.
8. Riboflavin => FMN. ATP + Riboflavin <=> ADP + FMN (R00549, EC 2.7.1.26). Catalysed by riboflavin kinase / FMN hydrolase: 108206329, 108206978, 108225168, 108225169.
9. FMN => FAD. ATP + FMN <=> Diphosphate + FAD (R00161, EC 2.7.7.2). Catalysed by FAD synthetase: 108202985, 108206533.

Further reactions:
  FMN => Riboflavin. FMN + H2O <=> Riboflavin + Orthophosphate (R00548, EC 3.1.3.102, 3.1.3.2). Catalysed by tartrate-resistant acid phosphatase type 5: 108194138, 108199426, 108200974, 108204811; FMN hydrolase / 5-amino-6-(5-phospho-D-ribitylamino)uracil phosphatase: 108206337; riboflavin kinase / FMN hydrolase: 108206329, 108206978, 108225168, 108225169.
  FAD => FMN. FAD + H2O <=> AMP + FMN (R00160, EC 3.6.1.18, 3.6.1.9). Catalysed by ectonucleotide pyrophosphatase/phosphodiesterase family member 1/3: 108218668; ADP-ribose/FAD diphosphatase: 108224652.
  Prenol => Dimethylallyl phosphate. Prenol + ATP <=> Dimethylallyl phosphate + ADP (R12897, EC 2.7.1.-). Catalysed by hydroxyethylthiazole kinase: 108196865.

Modules complete in this genome:
  Riboflavin biosynthesis, plants and bacteria, GTP => riboflavin/FMN/FAD (M00125)
